Lipoprotein biosynthesis (diacylglyceryl transfer) in Mycoplasmopsis mucosicanis

Class: Protein modification. Proteins placed by automatic annotation (unreviewed entries).

Member: phosphatidylglycerol--prolipoprotein diacylglyceryl transferase (EC 2.5.1.145). Genes: lgt (E1I18_03430, A0A507SK30)
  L-cysteinyl-[prolipoprotein] + a 1,2-diacyl-sn-glycero-3-phospho-(1'-sn-glycerol) = an S-1,2-diacyl-sn-glyceryl-L-cysteinyl-[prolipoprotein] + sn-glycerol 1-phosphate + H(+) [RHEA:56712]
